Threonine biosynthesis in Candidatus Filomicrobium marinum strain Y

Genome GCF_000981545.1 (Alphaproteobacteria); 2 of 3 orthologous groups present.

- SrkA, Homoserine kinase (COG2334; EC 2.7.1.39): YBN1229_RS17595 (WP_046479475.1, 324 aa)
  L-homoserine + ATP = O-phospho-L-homoserine + ADP + H(+)
- ThrC, Threonine synthase (COG0498; EC 4.2.3.1): YBN1229_RS11260 (WP_046479216.1, 380 aa), YBN1229_RS17555 (WP_046479469.1, 471 aa)
  O-phospho-L-homoserine + H2O = L-threonine + phosphate
Not found in this genome: ThrB (COG0083)
